DTTP biosynthesis in Clostridium combesii

Class: Pyrimidine metabolism. Proteins placed by automatic annotation (unreviewed entries).

Member: thymidylate synthase (FAD) (EC 2.1.1.148). Genes: thyX (CS538_17830, A0A2G7H5X7)
  dUMP + (6R)-5,10-methylene-5,6,7,8-tetrahydrofolate + NADPH + H(+) = dTMP + (6S)-5,6,7,8-tetrahydrofolate + NADP(+) [RHEA:29043]
